# Protein translocation > chloroplast > inner envelope TIC translocation system > TIC-20 complex > Tic56 component

Organism: Ostreococcus lucimarinus
Source: MapMan bin assignment (Mercator4 X4, Ensembl Plants 39)

Genes assigned to this bin (1):
- OSTLU_26112 (predicted protein)

Identifier: 23.1.3.1.4
Parent bin: Protein translocation > chloroplast > inner envelope TIC translocation system > TIC-20 complex
